Clusters of the STRING functional association network
Organism: Bos taurus

Mixed, incl. GTP binding domain, and Mitochondrial ribosome assembly: MRM2, DDX28, METTL17, MRM1, MTG2, NGRN, ERAL1, NSUN4, FASTKD2, MRM3, NOA1A, MTG1, RPUSD4, GTPBP8, METTL15, TFB1M, GTPBP10, RBFA, MALSU1, MTERF4, PTCD1
Mixed, incl. Reelin receptor activity, and Lateral motor column neuron migration: RELN, LRP2, LRP2BP, LRP1, DAB1, LRP8, VLDLR, LRPAP1
Mixed, incl. GTP1/OBG domain, and RNA 2-O ribose methyltransferase, substrate binding: MRM2, DDX28, MRM1, MTG2, NSUN4, MRM3, MTG1, GTPBP8, GTPBP10, MALSU1, MTERF4
Mixed, incl. Hemoglobin complex, and SERine  Proteinase INhibitors: HBE2, CA6, COMTD1, HBA1, HBZ, HBQ1, C9H6orf58, ISM1, LOC617406, OR51M1, LOC617406-2, HBA, FNDC1, HBG, E1BAP8_BOVIN, HBE1, HBB, E1BDS9_BOVIN, HLCS, HBM, LOC511106, HBE1-2, HBE4, LOC101907989, G3MZ21_BOVIN, LOC107131172, F1MMS7_BOVIN, LOC112445470, BTD, ENSBTAP00000059459, LOC617396, LOC107131803, PGLYRP3, ENSBTAP00000064310, LOC404051, LOC528470, MCRIP2, LOC519132, LOC112445741, HP, PGLYRP4, LOC787671
Hemoglobin complex, and Leg1: HBE2, CA6, HBA1, HBZ, HBQ1, C9H6orf58, OR51M1, HBA, HBG, E1BAP8_BOVIN, HBE1, HBB, HBM, HBE1-2, HBE4, LOC101907989, G3MZ21_BOVIN, LOC107131172, LOC528470, HP, LOC787671
Haptoglobin-hemoglobin complex: HBE2, HBA1, HBZ, HBQ1, HBA, HBG, E1BAP8_BOVIN, HBE1, HBB, HBM, HBE1-2, HBE4, G3MZ21_BOVIN, LOC107131172, HP, LOC787671
Haptoglobin-hemoglobin complex: HBA1, HBZ, HBQ1, HBA, HBG, E1BAP8_BOVIN, HBE1, HBB, LOC107131172, HP, LOC787671
Hemoglobin, pi, and Hemoglobin binding: HBA1, HBA, HBB, LOC107131172, HP
RNA 2-O-methyltransferase activity, and GTP1/OBG domain: MRM2, MRM1, MTG2, NSUN4, MTERF4
SERine  Proteinase INhibitors, and Biotin metabolism: LOC617406, LOC617406-2, E1BDS9_BOVIN, HLCS, LOC511106, F1MMS7_BOVIN, LOC112445470, BTD, ENSBTAP00000059459, LOC617396, LOC107131803, PGLYRP3, ENSBTAP00000064310, LOC404051, LOC519132, LOC112445741, PGLYRP4
Mixed, incl. Biotin metabolism, and 14-3-3 domain: LOC617406-2, E1BDS9_BOVIN, HLCS, LOC511106, LOC112445470, BTD, ENSBTAP00000059459, LOC107131803, ENSBTAP00000064310, LOC404051, LOC112445741
14-3-3 domain, and SERine  Proteinase INhibitors: LOC617406-2, E1BDS9_BOVIN, LOC112445470, ENSBTAP00000059459, ENSBTAP00000064310, LOC404051
Peptidoglycan metabolic process, and Dissolution of Fibrin Clot: LOC617406, LOC617396, PGLYRP3, LOC519132, PGLYRP4
Mixed, incl. Carboxypeptidase, activation peptide, and Digestion: MRGPRX2, LOC780933, HNF1B, LOC786948, CPA1, CTRB1, CELA1, LOC540321, CELA3B, CPA3, SPINK1, TFPI2, LOC531692, SRGN, DNASE1, PRSS2, PRSS1, PLA2G1B, LXN, LOC618826, LOC100139881, CPA6, SYCN, CPA4, BHLHA15, PTI, ENSBTAP00000058788, CELA2A, TPSB2, ENSBTAP00000064532, CPA5, LOC100848132, PNLIPRP1, CTRC, REG3A
Mixed, incl. Carboxypeptidase, activation peptide, and Digestion: LOC780933, HNF1B, CPA1, CTRB1, CELA1, CELA3B, SPINK1, TFPI2, LOC531692, DNASE1, PRSS2, PRSS1, PLA2G1B, LXN, LOC618826, CPA6, SYCN, CPA4, BHLHA15, PTI, ENSBTAP00000058788, CELA2A, ENSBTAP00000064532, CPA5, LOC100848132, PNLIPRP1, CTRC, REG3A
Mixed, incl. Digestion, and Uptake of dietary cobalamins into enterocytes: LOC780933, CPA1, CTRB1, CELA1, CELA3B, SPINK1, TFPI2, DNASE1, PRSS2, PRSS1, PLA2G1B, LOC618826, SYCN, PTI, ENSBTAP00000058788, CELA2A, ENSBTAP00000064532, LOC100848132, PNLIPRP1, REG3A
Mixed, incl. Digestion, and Protease inhibitor complex: LOC780933, CPA1, CTRB1, CELA1, CELA3B, SPINK1, DNASE1, PRSS2, PRSS1, PLA2G1B, LOC618826, PTI, CELA2A, LOC100848132, REG3A
Mixed, incl. Insulin catabolic process, and Regulation of podocyte apoptotic process: CPA1, CELA1, CELA3B, DNASE1, PLA2G1B, CELA2A
Mixed, incl. Protease inhibitor complex, and Proteinase inhibitor I1, Kazal-type, metazoa: LOC780933, CTRB1, SPINK1, PRSS1, LOC618826, PTI, LOC100848132
Carboxypeptidase activation peptide, and Proteinase inhibitor I47, latexin: LOC531692, LXN, CPA6, CPA4, CPA5
Metabolism of Angiotensinogen to Angiotensins, and Mas-related G protein-coupled receptor family: MRGPRX2, LOC540321, CPA3, SRGN, LOC100139881
Trypsin-like serine protease, and Signaling by MST1: SPINT2, HPN, LOC529047, PTK7, MST1R, LOC112442302, HABP2, ST14, MST1, LOC518437, PRSS8, LOC615237, LOC780846, SPINT1, LOC527795, F1ME92_BOVIN, PRSS46P, TMPRSS11E, E1B9E7_BOVIN, PRSS21, LOC788394, LOC112443497, DMBT1, TMPRSS12, ENSBTAP00000066294, LOC112443487, ENSBTAP00000069139, ENSBTAP00000069583
Signaling by MST1, and Trypsin-like serine protease: SPINT2, HPN, LOC529047, PTK7, MST1R, LOC112442302, HABP2, ST14, MST1, PRSS8, LOC615237, LOC780846, SPINT1, LOC527795, F1ME92_BOVIN, PRSS46P, TMPRSS11E, E1B9E7_BOVIN, PRSS21, LOC788394, LOC112443497, ENSBTAP00000066294, ENSBTAP00000069139, ENSBTAP00000069583
Signaling by MST1, and Trypsin-like serine protease: SPINT2, HPN, LOC529047, PTK7, MST1R, LOC112442302, HABP2, ST14, MST1, PRSS8, LOC615237, SPINT1, F1ME92_BOVIN, PRSS46P, TMPRSS11E, E1B9E7_BOVIN, PRSS21, ENSBTAP00000066294, ENSBTAP00000069583
Signaling by MST1, and SEA domain: SPINT2, HPN, PTK7, MST1R, HABP2, ST14, MST1, PRSS8, SPINT1, TMPRSS11E
Signaling by MST1, and Hepatocyte growth factor/Macrophage stimulatory protein: HPN, PTK7, MST1R, HABP2, MST1
Epithelial cell morphogenesis involved in placental branching, and Signaling by MST1: SPINT2, ST14, PRSS8, SPINT1, TMPRSS11E
Trypsin-like serine protease: LOC112442302, E1B9E7_BOVIN, PRSS21, ENSBTAP00000066294, ENSBTAP00000069583
Mixed, incl. Peptidase S1A, HAT/DESC1, and Metallo-peptidase family M12B Reprolysin-like: ADAMTS13, E1B991_BOVIN, LOC100140490, ENSBTAP00000067071, TMPRSS11BNL
Mixed, incl. Aminopeptidase activity, and Cystatin domain: CSTB, MME, DPEP2, TLL1, MMP11, NAALADL1, ENPEP, TMPRSS2, XPNPEP2, CSTA, CTSH, NPEPPS, TLL2, MGC133636, SLC46A2, RNPEP, PREP, NLN, CTSV, CTSS, CSTB-2, DPP3, TMPRSS11A, ASTL, PCOLCE, PRSS12, TMPRSS4, BREH1, SLC13A2, CTSL, CTSB, LOC617402, PRCP, MEP1B, ACE2, LOC100850808, XPNPEP1, LGMN, TMPRSS13, CST6, CST3, ERAP1, ADAMTS7, THOP1, LIPA, LVRN, ENSBTAP00000063930, FURIN, TPP2, ERAP2, DPEP1, PEPD, LNPEP
Aminopeptidase activity, and Peptidase M12A: MME, DPEP2, TLL1, NAALADL1, ENPEP, XPNPEP2, NPEPPS, TLL2, RNPEP, PREP, NLN, ASTL, PCOLCE, BREH1, PRCP, MEP1B, ACE2, XPNPEP1, ERAP1, THOP1, LVRN, TPP2, ERAP2, DPEP1, PEPD, LNPEP
Aminopeptidase N-like , N-terminal domain, and Renin-angiotensin system: MME, DPEP2, ENPEP, XPNPEP2, NPEPPS, RNPEP, PREP, NLN, ASTL, PRCP, MEP1B, ACE2, XPNPEP1, ERAP1, THOP1, LVRN, TPP2, ERAP2, DPEP1
Renin-angiotensin system, and Peptidase M12A: MME, ENPEP, XPNPEP2, PREP, NLN, ASTL, PRCP, MEP1B, ACE2, THOP1
Mixed, incl. Kinin cascade, and Meprin A complex: MME, XPNPEP2, PRCP, MEP1B, ACE2
Aminopeptidase N-like , N-terminal domain, and Aminopeptidase P: NPEPPS, RNPEP, XPNPEP1, ERAP1, LVRN, TPP2
Mixed, incl. K homology domain-like, alpha/beta, and Ribosomal RNA adenine dimethylase: METTL17, ERAL1, NOA1A, METTL15, TFB1M, RBFA
Mixed, incl. Thiol protease inhibitor, and Cysteine peptidase, histidine active site: CSTB, MMP11, TMPRSS2, CSTA, CTSH, MGC133636, SLC46A2, CTSV, CTSS, CSTB-2, TMPRSS11A, TMPRSS4, SLC13A2, CTSL, CTSB, LOC617402, LGMN, TMPRSS13, CST6, CST3, LIPA, ENSBTAP00000063930, FURIN
Thiol protease inhibitor, and Cysteine peptidase, histidine active site: CSTB, CSTA, MGC133636, CTSV, CTSS, CTSL, CTSB, LOC617402, LGMN, CST6, CST3
Cysteine peptidase, histidine active site: CSTA, CTSV, CTSS, CTSL, CTSB
Mixed, incl. Positive regulation of nucleotide-binding oligomerization domain containing 1 signaling pathway, and Solute carrier family 13: SLC46A2, TMPRSS11A, SLC13A2, TMPRSS13, ENSBTAP00000063930
